One subsystem of EMBL GEMs Sporosarcina newyorkensis 2681, a genome-scale metabolic model of Sporosarcina newyorkensis 2681: 3 reactions and 2 genes.
The model file names no subsystems; reactions are grouped by the subsystem or pathway that their identifiers have in BiGG, VMH, KEGG or MetaCyc, so a group may be only a fragment of its pathway.

1. Dihydroneopterin aldolase
   Dihydroneopterin -> Glycolaldehyde + 2 Amino 4 hydroxy 6 hydroxymethyl 7 8 dihydropteridine  (cytosol)
   Genes: WP_009499453.1

2. Dihydropteroate synthase
   4-Aminobenzoate + 2 Amino 4 hydroxy 6 hydroxymethyl 7 8 dihydropteridine -> Dihydropteroate + H2O  (cytosol)
   Genes: WP_009499452.1

3. PABB, EC 2.6.1.85
   Chorismate + Ammonium -> 4-amino-4-deoxychorismate + H2O  (cytosol)

Subsystem: Folate biosynthesis